MapMan bin: Cell cycle organisation > organelle division > plastid division > regulatory protein (GC1/SulA)
Species: Brassica oleracea
Database: MapMan bin assignment (PLAZA 5.0)
Identifier: 13.6.1.5
Parent bin: Cell cycle organisation > organelle division > plastid division

Genes assigned to this bin (3):
- BolC2t08257H
- BolC4t26650H
- BolC9t55495H
